Pathway: Pyruvate metabolism - Zymomonas mobilis subsp. mobilis CP4 = NRRL B-14023
KEGG pathway zmc00620
Organism: Zymomonas mobilis subsp. mobilis CP4 = NRRL B-14023 (Prokaryotes > Bacteria > Alphaproteobacteria > Zymomonas)
The steps and any description are KEGG's general ones. This genome's genes are matched to them by orthology.
Class: Metabolism > Carbohydrate metabolism

Pyruvate oxidation, pyruvate => acetyl-CoA (module M00307, complete in this genome):
(1) Pyruvate + Thiamin diphosphate => 2-(alpha-Hydroxyethyl)thiamine diphosphate. Pyruvate + Thiamin diphosphate <=> 2-(alpha-Hydroxyethyl)thiamine diphosphate + CO2 (R00014, EC 1.2.4.1). Catalysed by pyruvate dehydrogenase E1 component subunit alpha: acoA (A265_01551); pyruvate dehydrogenase E1 component subunit beta: bfmBAB (A265_01552).
(2) 2-(alpha-Hydroxyethyl)thiamine diphosphate + Enzyme N6-(lipoyl)lysine <=> [Dihydrolipoyllysine-residue acetyltransferase] S-acetyldihydrolipoyllysine + Thiamin diphosphate (R03270, EC 1.2.4.1). Catalysed by pyruvate dehydrogenase E1 component subunit alpha: acoA; pyruvate dehydrogenase E1 component subunit beta: bfmBAB.
(3) [Dihydrolipoyllysine-residue acetyltransferase] S-acetyldihydrolipoyllysine <=> Acetyl-CoA + Enzyme N6-(dihydrolipoyl)lysine. Acetyl-CoA + Enzyme N6-(dihydrolipoyl)lysine <=> CoA + [Dihydrolipoyllysine-residue acetyltransferase] S-acetyldihydrolipoyllysine (R02569, EC 2.3.1.12). Catalysed by pyruvate dehydrogenase E2 component (dihydrolipoyllysine-residue acetyltransferase): pdhC (A265_00763).
* Alternative to steps 1-3: Pyruvate => Acetyl-CoA. Pyruvate + CoA + NAD+ <=> Acetyl-CoA + CO2 + NADH + H+ (R00209, EC 1.2.1.104). Catalysed by pyruvate dehydrogenase E1 component subunit alpha: acoA; pyruvate dehydrogenase E1 component subunit beta: bfmBAB; dihydrolipoyl dehydrogenase: lpd (A265_00761); pyruvate dehydrogenase E2 component (dihydrolipoyllysine-residue acetyltransferase): pdhC.
(4) Enzyme N6-(dihydrolipoyl)lysine <=> Enzyme N6-(lipoyl)lysine. Enzyme N6-(dihydrolipoyl)lysine + NAD+ <=> Enzyme N6-(lipoyl)lysine + NADH + H+ (R07618, EC 1.8.1.4). Catalysed by dihydrolipoyl dehydrogenase: lpd.

Further reactions:
* Phosphoenolpyruvate => Oxaloacetate. Orthophosphate + Oxaloacetate <=> H2O + Phosphoenolpyruvate + CO2 (R00345, EC 4.1.1.31). Catalysed by phosphoenolpyruvate carboxylase: ppc (A265_01649).
* Phosphoenolpyruvate => Pyruvate. ATP + Pyruvate <=> ADP + Phosphoenolpyruvate (R00200, EC 2.7.1.40). Catalysed by pyruvate kinase: pyk (A265_01081).
* Acetyl-CoA + Formate <=> Pyruvate. Acetyl-CoA + Formate <=> CoA + Pyruvate (R00212, EC 2.3.1.54). Catalysed by formate C-acetyltransferase: pflB (A265_01589).
* Acetyl-CoA => (R)-2-Hydroxybutane-1,2,4-tricarboxylate. Acetyl-CoA + H2O + 2-Oxoglutarate <=> (R)-2-Hydroxybutane-1,2,4-tricarboxylate + CoA (R00271, EC 2.3.3.14). Catalysed by homocitrate synthase NifV: A265_01343.
* (S)-Malate <=> Pyruvate. (S)-Malate + NAD+ <=> Pyruvate + CO2 + NADH + H+ (R00214, EC 1.1.1.38). Catalysed by malate dehydrogenase (oxaloacetate-decarboxylating): maeA (A265_01241).
* Acetyl-CoA => Malonyl-CoA. ATP + Acetyl-CoA + HCO3- <=> ADP + Orthophosphate + Malonyl-CoA (R00742, EC 6.4.1.2). Catalysed by acetyl-CoA carboxylase, biotin carboxylase subunit: accC (A265_00556); acetyl-CoA carboxylase carboxyl transferase subunit alpha: accA (A265_00676); acetyl-CoA carboxylase carboxyl transferase subunit beta: accD (A265_00691); acetyl-CoA carboxylase biotin carboxyl carrier protein: accB (A265_00555).
* Acetyl-CoA => alpha-Isopropylmalate. alpha-Isopropylmalate + CoA <=> Acetyl-CoA + 3-Methyl-2-oxobutanoic acid + H2O (R01213, EC 2.3.3.13). Catalysed by 2-isopropylmalate synthase: A265_00408.
* Pyruvate <=> (R)-Lactate. (R)-Lactate + Quinone <=> Pyruvate + Hydroquinone (R11591, EC 1.1.5.12). Catalysed by D-lactate dehydrogenase (quinone): dld (A265_00988).
* (R)-Lactate <=> Pyruvate. (R)-Lactate + NAD+ <=> Pyruvate + NADH + H+ (R00704, EC 1.1.1.28). Catalysed by D-lactate dehydrogenase (quinone): dld; D-lactate dehydrogenase: ldhA (A265_00093).
* Phosphoenolpyruvate => Pyruvate. Nucleoside triphosphate + Pyruvate <=> NDP + Phosphoenolpyruvate (R02320, EC 2.7.1.40). Catalysed by pyruvate kinase: pyk.
* (S)-Malate <=> Fumarate. (S)-Malate <=> Fumarate + H2O (R01082, EC 4.2.1.2). Catalysed by fumarate hydratase, class I: fumA (A265_00043).
* Ethanol <=> Acetaldehyde. Ethanol + NAD+ <=> Acetaldehyde + NADH + H+ (R00754, EC 1.1.1.1). Catalysed by S-(hydroxymethyl)glutathione dehydrogenase / alcohol dehydrogenase: A265_01440; alcohol dehydrogenase, propanol-preferring: adhA (A265_00094); alcohol dehydrogenase: adhB (A265_01560).
* (R)-S-Lactoylglutathione => (R)-Lactate. (R)-S-Lactoylglutathione + H2O <=> Glutathione + (R)-Lactate (R01736, EC 3.1.2.6). Catalysed by hydroxyacylglutathione hydrolase: A265_00521, gloB (A265_00534).
* (R)-Lactaldehyde <=> Methylglyoxal. (R)-Lactaldehyde + NAD+ <=> Methylglyoxal + NADH + H+ (R02527, EC 1.1.1.79). Catalysed by glyoxylate/hydroxypyruvate reductase: ghrA (A265_01288).
* (R)-S-Lactoylglutathione <=> Methylglyoxal. (R)-S-Lactoylglutathione <=> Glutathione + Methylglyoxal (R02530, EC 4.4.1.5). Catalysed by lactoylglutathione lyase: gloA (A265_00533).

Modules complete in this genome:
* Pyruvate oxidation, pyruvate => acetyl-CoA (M00307)
